Histidine metabolism in Photobacterium phosphoreum
Subsystem of Photobacterium_phosphoreum_MAG_03__testmultiplegenomes_RAST_fbamodel_SEED_model (TheMEMOLab/SalmonMicrobialGenomeAtlas_SMGA), a genome-scale metabolic model of Photobacterium phosphoreum. It holds 12 reactions and 10 genes.
The model file names no subsystems; reactions are grouped by the subsystem or pathway that their identifiers have in BiGG, VMH, KEGG or MetaCyc, so a group may be only a fragment of its pathway.

- 2-Oxoglutarate + L-histidinol-phosphate <=> L-Glutamate + imidazole acetol-phosphate in the cytosol_0. 5-Amino-2-oxopentanoate:2-oxoglutarate aminotransferase (EC 2.6.1.9), encoded by Photobacterium_phosphoreum_MAG_03__testmultiplegenomes.RAST.CDS.3454.
- L-Glutamate + Formamide => H2O + N-Formimino-L-glutamate in the cytosol_0. N-Formimino-L-glutamate formiminohydrolase (EC 3.5.3.8), encoded by Photobacterium_phosphoreum_MAG_03__testmultiplegenomes.RAST.CDS.920.
- ATP + PRPP => PPi + H+ + Phosphoribosyl-ATP in the cytosol_0. 1 5 phospho D ribosyl ATP diphosphate phospho alpha D ribosyl transferase (EC 2.4.2.17), encoded by Photobacterium_phosphoreum_MAG_03__testmultiplegenomes.RAST.CDS.3456.
- H2O + Phosphoribosyl-ATP => PPi + 2 H+ + Phosphoribosyl-AMP in the cytosol_0. Phosphoribosyl-ATP pyrophosphohydrolase (EC 3.6.1.31), encoded by Photobacterium_phosphoreum_MAG_03__testmultiplegenomes.RAST.CDS.3449.
- H2O + Phosphoribosyl-AMP <=> phosphoribosylformiminoaicar-phosphate in the cytosol_0. 1-(5-phospho-D-ribosyl)-AMP 1,6-hydrolase (EC 3.5.4.19), encoded by Photobacterium_phosphoreum_MAG_03__testmultiplegenomes.RAST.CDS.3449.
- H+ + phosphoribosylformiminoaicar-phosphate <=> phosphoribulosylformimino-AICAR-phosphate in the cytosol_0. N 5 Phospho D ribosylformimino 5 amino 1 5 phospho D ribosyl 4 imidazolecarboxamide ketol isomerase (EC 5.3.1.16), encoded by Photobacterium_phosphoreum_MAG_03__testmultiplegenomes.RAST.CDS.3451.
- L-Glutamine + phosphoribulosylformimino-AICAR-phosphate => L-Glutamate + 2 H+ + D-erythro-imidazol-glycerol-phosphate + AICAR in the cytosol_0. Imidazole-glycerol-3-phosphate synthase (EC 2.4.2.-, 4.1.3.-, 4.3.2.10), encoded by Photobacterium_phosphoreum_MAG_03__testmultiplegenomes.RAST.CDS.3452 or Photobacterium_phosphoreum_MAG_03__testmultiplegenomes.RAST.CDS.3450.
- D-erythro-imidazol-glycerol-phosphate => H2O + imidazole acetol-phosphate in the cytosol_0. D-erythro-1-(Imidazol-4-yl)glycerol 3-phosphate hydro-lyase (EC 4.2.1.19), encoded by Photobacterium_phosphoreum_MAG_03__testmultiplegenomes.RAST.CDS.3453.
- H2O + L-histidinol-phosphate => Phosphate + L-Histidinol in the cytosol_0. L-Histidinol-phosphate phosphohydrolase (EC 3.1.3.15), encoded by Photobacterium_phosphoreum_MAG_03__testmultiplegenomes.RAST.CDS.3453.
- NAD + L-Histidinol <=> NADH + H+ + L-Histidinal in the cytosol_0. L-Histidinol:NAD+ oxidoreductase (EC 1.1.1.23), encoded by Photobacterium_phosphoreum_MAG_03__testmultiplegenomes.RAST.CDS.3455.
- H2O + NAD + L-Histidinal => NADH + 2 H+ + L-Histidine in the cytosol_0. L-Histidinal:NAD+ oxidoreductase (EC 1.1.1.23), encoded by Photobacterium_phosphoreum_MAG_03__testmultiplegenomes.RAST.CDS.3455.
- H2O + NAD + Imidazole acetaldehyde => NADH + 2 H+ + 4-Imidazoleacetate in the cytosol_0. Imidazole acetaldehyde:NAD+ oxidoreductase (EC 1.2.1.3), encoded by Photobacterium_phosphoreum_MAG_03__testmultiplegenomes.RAST.CDS.1531.

Genes: Photobacterium_phosphoreum_MAG_03__testmultiplegenomes.RAST.CDS.3454, Photobacterium_phosphoreum_MAG_03__testmultiplegenomes.RAST.CDS.3456, Photobacterium_phosphoreum_MAG_03__testmultiplegenomes.RAST.CDS.3453, Photobacterium_phosphoreum_MAG_03__testmultiplegenomes.RAST.CDS.3455, Photobacterium_phosphoreum_MAG_03__testmultiplegenomes.RAST.CDS.3449, Photobacterium_phosphoreum_MAG_03__testmultiplegenomes.RAST.CDS.3451, Photobacterium_phosphoreum_MAG_03__testmultiplegenomes.RAST.CDS.3452, Photobacterium_phosphoreum_MAG_03__testmultiplegenomes.RAST.CDS.3450, Photobacterium_phosphoreum_MAG_03__testmultiplegenomes.RAST.CDS.1531, Photobacterium_phosphoreum_MAG_03__testmultiplegenomes.RAST.CDS.920